A KEGG organism pathway
Organism: Streptomyces chromofuscus (Prokaryotes > Bacteria > Actinomycetota > Streptomyces)
Genes are placed on KEGG's reference pathway by orthology. The organism may not use every step.
Only part of this genome's gene assignments is listed here.

[Reactions]
  Urea => CO2. Urea + H2O <=> CO2 + 2 Ammonia (R00131, EC 3.5.1.5). Catalysed by urease subunit alpha: IPT68_05325, IPT68_26210; urease subunit beta: IPT68_05330; urease subunit gamma: IPT68_05335; urease subunit gamma/beta: ureA (IPT68_26205).
  Urea => Urea-1-carboxylate. ATP + Urea + HCO3- <=> ADP + Orthophosphate + Urea-1-carboxylate (R00774, EC 6.3.4.6). Catalysed by urea/guanidine carboxylase: IPT68_00590.
  Urea-1-carboxylate => CO2. Urea-1-carboxylate + H2O <=> 2 CO2 + 2 Ammonia (R00005, EC 3.5.1.54). Catalysed by allophanate hydrolase: atzF (IPT68_00595).
  Urea => HCO3-. Urea + 2 H2O <=> HCO3- + 2 Ammonia (R13420, EC 3.5.1.5). Catalysed by urease subunit alpha: IPT68_05325, IPT68_26210; urease subunit beta: IPT68_05330; urease subunit gamma: IPT68_05335; urease subunit gamma/beta: ureA.
  ATP + Guanidine + HCO3- <=> ADP + Orthophosphate + Carboxyguanidine (R13626, EC 6.3.4.26). Catalysed by urea/guanidine carboxylase: IPT68_00590.

Name of this pathway: Atrazine degradation - Streptomyces chromofuscus
KEGG pathway schf00791
Class: Metabolism > Xenobiotics biodegradation and metabolism
